Organism: Schaalia turicensis ACS-279-V-Col4. Proteins placed by automatic annotation (unreviewed entries).

Member: aconitate hydratase (EC 4.2.1.3); 2-methylisocitrate dehydratase (EC 4.2.1.99). Genes: HMPREF9241_01365 (K0ZD14)
  citrate = D-threo-isocitrate [RHEA:10336]
  (2S,3R)-3-hydroxybutane-1,2,3-tricarboxylate = 2-methyl-cis-aconitate + H2O [RHEA:17941]
Member: 3-isopropylmalate dehydratase (EC 4.2.1.33). Genes: leuC (HMPREF9241_01119, K0Z2Z7)
  (2R,3S)-3-isopropylmalate = (2S)-2-isopropylmalate [RHEA:32287]

Pathway: propanoate degradation (organic acid metabolism) in Schaalia turicensis ACS-279-V-Col4.
